# Nicotinate and nicotinamide metabolism - Flammeovirga sp. MY04
KEGG pathway flm00760
Organism: Flammeovirga sp. MY04 (Prokaryotes > Bacteria > Bacteroidota > Flammeovirga)
Projected from a reference pathway through KEGG orthologs, so not all of it need apply to this organism.
Class: Metabolism > Metabolism of cofactors and vitamins

NAD biosynthesis, aspartate => quinolinate => NAD (module M00115, complete in this genome):
Step 1: L-Aspartate => Iminoaspartate. L-Aspartate + Oxygen <=> Iminoaspartate + Hydrogen peroxide (R00481, EC 1.4.3.16). Catalysed by L-aspartate oxidase: nadB (MY04_1706).
Step 2: Iminoaspartate => Quinolinate. Quinolinate + 2 H2O + Orthophosphate <=> Iminoaspartate + Glycerone phosphate (R04292, EC 2.5.1.72). Catalysed by quinolinate synthase: nadA (MY04_1705).
Step 3: Quinolinate => Nicotinate D-ribonucleotide. Nicotinate D-ribonucleotide + Diphosphate + CO2 <=> Quinolinate + 5-Phospho-alpha-D-ribose 1-diphosphate (R03348, EC 2.4.2.19). Catalysed by nicotinate-nucleotide pyrophosphorylase (carboxylating): nadC (MY04_0137).
Step 4: Nicotinate D-ribonucleotide <=> Deamino-NAD+. ATP + Nicotinate D-ribonucleotide <=> Diphosphate + Deamino-NAD+ (R03005, EC 2.7.7.18). Catalysed by nicotinate-nucleotide adenylyltransferase: MY04_3241.
Step 5: Deamino-NAD+ => NAD+. ATP + Deamino-NAD+ + L-Glutamine + H2O <=> AMP + Diphosphate + NAD+ + L-Glutamate (R00257, EC 6.3.5.1). Catalysed by NAD+ synthase (glutamine-hydrolysing): nadE (MY04_1001).

Further reactions:
* Succinate semialdehyde => Succinate. Succinate semialdehyde + NAD+ + H2O <=> Succinate + NADH + H+ (R00713, EC 1.2.1.16). Catalysed by succinate-semialdehyde dehydrogenase / glutarate-semialdehyde dehydrogenase: MY04_1484, MY04_5028, MY04_5047.
* Succinate semialdehyde => Succinate. Succinate semialdehyde + NADP+ + H2O <=> Succinate + NADPH + H+ (R00714, EC 1.2.1.16, 1.2.1.79). Catalysed by succinate-semialdehyde dehydrogenase / glutarate-semialdehyde dehydrogenase: MY04_1484, MY04_5028, MY04_5047.
* Nicotinate D-ribonucleotide => Nicotinate D-ribonucleoside. Nicotinate D-ribonucleotide + H2O <=> Nicotinate D-ribonucleoside + Orthophosphate (R03346, EC 3.1.3.5). Catalysed by 5'-nucleotidase: MY04_0625; 5'/3'-nucleotidase: surE (MY04_1342).
* Nicotinate D-ribonucleoside <=> Nicotinate. Nicotinate D-ribonucleoside + Orthophosphate <=> Nicotinate + alpha-D-Ribose 1-phosphate + H+ (R02295, EC 2.4.2.1). Catalysed by purine-nucleoside phosphorylase: MY04_2311; purine-nucleoside phosphorylase: deoD (MY04_1019).
* Nicotinamide => Nicotinate. Nicotinamide + H2O <=> Nicotinate + Ammonia (R01268, EC 3.5.1.19). Catalysed by nicotinamidase/pyrazinamidase: pncA (MY04_0153).
* Nicotinamide D-ribonucleotide <=> NAD+. ATP + Nicotinamide D-ribonucleotide <=> Diphosphate + NAD+ (R00137, EC 2.7.7.18). Catalysed by nicotinate-nucleotide adenylyltransferase: MY04_3241.
* NAD+ => NADP+. ATP + NAD+ <=> ADP + NADP+ (R00104, EC 2.7.1.23). Catalysed by NAD+ kinase: MY04_2341, MY04_2473.
* NAD+ => Nicotinamide. NAD+ + Histone N6-acetyl-L-lysine + H2O <=> Nicotinamide + Histone-L-lysine + O-Acetyl-ADP-ribose + H+ (R10633, EC 2.3.1.286). Catalysed by NAD-dependent protein deacetylase/lipoamidase: MY04_0985.
* NAD+ => Nicotinamide. NAD+ + Protein N6-acetyl-L-lysine + H2O <=> Nicotinamide + Protein lysine + O-Acetyl-ADP-ribose + H+ (R10634, EC 2.3.1.286). Catalysed by NAD-dependent protein deacetylase/lipoamidase: MY04_0985.
* NAD+ <=> NADP+. NADPH + NAD+ + H+ <=> NADP+ + NADH + H+ (R13176, EC 7.1.1.1). Catalysed by proton-translocating NAD(P)+ transhydrogenase subunit alpha: MY04_3513, MY04_3514; proton-translocating NAD(P)+ transhydrogenase subunit beta: MY04_3515.
* Nicotinamide D-ribonucleotide => Nicotinamide-beta-riboside. Nicotinamide D-ribonucleotide + H2O <=> Nicotinamide-beta-riboside + Orthophosphate (R02323, EC 3.1.3.5). Catalysed by 5'-nucleotidase: MY04_0625; 5'/3'-nucleotidase: surE.
* Nicotinamide-beta-riboside <=> Nicotinamide. Nicotinamide-beta-riboside + Orthophosphate <=> Nicotinamide + alpha-D-Ribose 1-phosphate (R02294, EC 2.4.2.1). Catalysed by purine-nucleoside phosphorylase: MY04_2311; purine-nucleoside phosphorylase: deoD.

Modules complete in this genome:
* NAD biosynthesis, aspartate => quinolinate => NAD (M00115)
